Pathway: Starch and sucrose metabolism - Xanthomonas cannabis DAR41331
KEGG pathway xcd00500
Organism: Xanthomonas cannabis DAR41331
Projected from a reference pathway through KEGG orthologs, so not all of it need apply to this organism.
Only part of this genome's gene assignments is listed here.
Class: Metabolism > Carbohydrate metabolism

[Trehalose biosynthesis, D-glucose-1P => trehalose (module M00565, partly present)]
1) D-Glucose 1-phosphate => ADP-glucose. Reaction R00948.
2) ADP-glucose => Amylose. ADP-glucose + Amylose <=> ADP + Amylose (R02421, EC 2.4.1.21). Catalysed by starch synthase: glgA (RZV17_02125).
3) Amylose => Starch. Reaction R02110.
4) Starch => Maltodextrin. Reaction R11261.
5) Maltodextrin <=> 1-alpha-D-[(1->4)-alpha-D-Glucosyl](n-1)-alpha-D-glucopyranoside (R01824, EC 5.4.99.15). Catalysed by (1->4)-alpha-D-glucan 1-alpha-D-glucosylmutase: treY (RZV17_02145).
6) 1-alpha-D-[(1->4)-alpha-D-Glucosyl](n-1)-alpha-D-glucopyranoside => alpha,alpha-Trehalose. 1-alpha-D-[(1->4)-alpha-D-Glucosyl](n-1)-alpha-D-glucopyranoside + H2O <=> alpha,alpha-Trehalose + Maltodextrin (R11256, EC 3.2.1.141). Catalysed by maltooligosyltrehalose trehalohydrolase: treZ (RZV17_02135).

[Further reactions]
Starch => D-Glucose 1-phosphate. Starch + Orthophosphate <=> Amylose + D-Glucose 1-phosphate (R02111, EC 2.4.1.1). Catalysed by 4-alpha-glucanotransferase: RZV17_02140.
D-Glucose 1-phosphate => CDP-glucose. CTP + D-Glucose 1-phosphate <=> Diphosphate + CDP-glucose (R00956, EC 2.7.7.33). Catalysed by glucose-1-phosphate cytidylyltransferase: rfbF (RZV17_10310).
Maltose => D-Glucose + Amylose. Amylose + n D-Glucose <=> n Maltose (R05196, EC 2.4.1.25). Catalysed by 4-alpha-glucanotransferase: RZV17_02140.
UDP-glucose => Cellulose. UDP-glucose + Cellulose <=> UDP + Cellulose (R02889, EC 2.4.1.12). Catalysed by cellulose synthase (UDP-forming): bcsA (RZV17_03880).
